Porphyrin metabolism - Rhizobium oryzihabitans
KEGG pathway roy00860
Organism: Rhizobium oryzihabitans (Prokaryotes > Bacteria > Alphaproteobacteria > Rhizobium)
Projected from a reference pathway through KEGG orthologs, so not all of it need apply to this organism.
Class: Metabolism > Metabolism of cofactors and vitamins

Cobalamin biosynthesis, anaerobic, uroporphyrinogen III => sirohydrochlorin => cobyrinate a,c-diamide (module M00924, partly present):
(1) Uroporphyrinogen III => Precorrin 2. 2 S-Adenosyl-L-methionine + Uroporphyrinogen III <=> 2 S-Adenosyl-L-homocysteine + Precorrin 2 (R03194, EC 2.1.1.107). Catalysed by uroporphyrin-III C-methyltransferase / precorrin-2 dehydrogenase / sirohydrochlorin ferrochelatase: cobA (G3A56_03825), cobA (G3A56_21500); uroporphyrin-III C-methyltransferase: cobA (G3A56_11820).
(2) Precorrin 2 => Sirohydrochlorin. Precorrin 2 + NAD+ <=> Sirohydrochlorin + NADH + H+ (R03947, EC 1.3.1.76). Catalysed by uroporphyrin-III C-methyltransferase / precorrin-2 dehydrogenase / sirohydrochlorin ferrochelatase: cobA.
(3) Sirohydrochlorin => Cobalt-sirohydrochlorin. Sirohydrochlorin + Cobalt ion <=> Cobalt-sirohydrochlorin + 2 H+ (R05807, EC 4.99.1.3). Catalysed by sirohydrochlorin cobaltochelatase: G3A56_01600.
(4) Cobalt-sirohydrochlorin => Cobalt-factor III. Cobalt-sirohydrochlorin + S-Adenosyl-L-methionine <=> Cobalt-factor III + S-Adenosyl-L-homocysteine (R05808, EC 2.1.1.151). Catalysed by precorrin-2/cobalt-factor-2 C20-methyltransferase: G3A56_11785.
(5) Cobalt-factor III => Cobalt-precorrin 4. S-Adenosyl-L-methionine + Cobalt-factor III + Reduced acceptor <=> S-Adenosyl-L-homocysteine + Cobalt-precorrin 4 + Acceptor (R11580, EC 2.1.1.272). Catalysed by precorrin-3B C17-methyltransferase / cobalt-factor III methyltransferase: G3A56_11790.
(6) Cobalt-precorrin 4 => Cobalt-precorrin 5A. Cobalt-precorrin 4 + S-Adenosyl-L-methionine <=> Cobalt-precorrin 5A + S-Adenosyl-L-homocysteine (R05810, EC 2.1.1.271). Catalysed by precorrin-4/cobalt-precorrin-4 C11-methyltransferase: cobM (G3A56_11810).
(7) Cobalt-precorrin 5A => Cobalt-precorrin 5B. Cobalt-precorrin 5A + H2O <=> Cobalt-precorrin 5B + Acetaldehyde (R07772, EC 3.7.1.12). Catalysed by cobalt-precorrin 5A hydrolase: G3A56_11805.
(8) Cobalt-precorrin 5B => Cobalt-precorrin 6. Cobalt-precorrin 5B + S-Adenosyl-L-methionine <=> Cobalt-precorrin 6 + S-Adenosyl-L-homocysteine (R07773, EC 2.1.1.195). Catalysed by cobalt-precorrin-5B (C1)-methyltransferase: G3A56_11815.
(9) Cobalt-precorrin 6 => Cobalt-dihydro-precorrin 6. Cobalt-precorrin 6 + NADH + H+ <=> Cobalt-dihydro-precorrin 6 + NAD+ (R05812, EC 1.3.1.106). Catalysed by precorrin-6A/cobalt-precorrin-6A reductase: G3A56_11795.
(10) Cobalt-dihydro-precorrin 6 => Cobalt-precorrin 7. Cobalt-dihydro-precorrin 6 + S-Adenosyl-L-methionine <=> Cobalt-precorrin 7 + S-Adenosyl-L-homocysteine + CO2 (R07774, EC 2.1.1.196). Catalysed by precorrin-6B C5,15-methyltransferase / cobalt-precorrin-6B C5,C15-methyltransferase: cbiE (G3A56_11800).
(11) Cobalt-precorrin 7 => Cobalt-precorrin 8. Cobalt-precorrin 7 + S-Adenosyl-L-methionine <=> Cobalt-precorrin 8 + S-Adenosyl-L-homocysteine (R07775, EC 2.1.1.289). Catalysed by precorrin-6B C5,15-methyltransferase / cobalt-precorrin-6B C5,C15-methyltransferase: cbiE.
(12) Cobalt-precorrin 8 <=> Cobyrinate (R05814, EC 5.4.99.60). Catalysed by precorrin-8X/cobalt-precorrin-8 methylmutase: G3A56_11780.
(13) Cobyrinate => Cob(II)yrinate a,c diamide. Cobyrinate + 2 L-Glutamine + 2 ATP + 2 H2O <=> Cob(II)yrinate a,c diamide + 2 L-Glutamate + 2 ADP + 2 Orthophosphate (R05815, EC 6.3.5.11). Catalysed by cobyrinic acid a,c-diamide synthase: G3A56_11825.

Cobalamin biosynthesis, aerobic, uroporphyrinogen III => precorrin 2 => cobyrinate a,c-diamide (module M00925, partly present):
(1) Uroporphyrinogen III => Precorrin 2. Reaction R03194 (cobA), as in step 1 of module M00924.
(2) Precorrin 2 => Precorrin 3A. S-Adenosyl-L-methionine + Precorrin 2 <=> S-Adenosyl-L-homocysteine + Precorrin 3A + H+ (R03948, EC 2.1.1.130). Catalysed by precorrin-2/cobalt-factor-2 C20-methyltransferase: G3A56_11785.
(3) Precorrin 3A => Precorrin 3B. Reaction R05217. No gene is listed for this step.
(4) Precorrin 3B => Precorrin 4. S-Adenosyl-L-methionine + Precorrin 3B <=> S-Adenosyl-L-homocysteine + Precorrin 4 (R05180, EC 2.1.1.131). Catalysed by precorrin-3B C17-methyltransferase / cobalt-factor III methyltransferase: G3A56_11790.
(5) Precorrin 4 => Precorrin 5. S-Adenosyl-L-methionine + Precorrin 4 <=> S-Adenosyl-L-homocysteine + Precorrin 5 (R05181, EC 2.1.1.133). Catalysed by precorrin-4/cobalt-precorrin-4 C11-methyltransferase: cobM.
(6) Precorrin 5 => Precorrin 6X. Reaction R05219. No gene is listed for this step.
(7) Precorrin 6X => Precorrin 6Y. Precorrin 6Y + NADP+ <=> Precorrin 6X + NADPH + H+ (R05150, EC 1.3.1.54). Catalysed by precorrin-6A/cobalt-precorrin-6A reductase: G3A56_11795.
(8) Precorrin 6Y => Precorrin 8X. 2 S-Adenosyl-L-methionine + Precorrin 6Y <=> 2 S-Adenosyl-L-homocysteine + Precorrin 8X + CO2 (R05149, EC 2.1.1.132). Catalysed by precorrin-6B C5,15-methyltransferase / cobalt-precorrin-6B C5,C15-methyltransferase: cbiE.
(9) Precorrin 8X <=> Hydrogenobyrinate (R05177, EC 5.4.99.61). Catalysed by precorrin-8X/cobalt-precorrin-8 methylmutase: G3A56_11780.
(10) Hydrogenobyrinate => Hydrogenobyrinate a,c diamide. Hydrogenobyrinate + 2 L-Glutamine + 2 ATP + 2 H2O <=> Hydrogenobyrinate a,c diamide + 2 Orthophosphate + 2 L-Glutamate + 2 ADP (R05224, EC 6.3.5.9). Catalysed by cobyrinic acid a,c-diamide synthase: G3A56_11825.
(11) Hydrogenobyrinate a,c diamide => Cob(II)yrinate a,c diamide. Hydrogenobyrinate a,c diamide + Cobalt ion + ATP + H2O <=> Cob(II)yrinate a,c diamide + Orthophosphate + ADP + H+ (R05227, EC 6.6.1.2). Catalysed by cobaltochelatase CobN: cobN (G3A56_11770); cobaltochelatase CobS: cobS (G3A56_19895); cobaltochelatase CobT: cobT (G3A56_19890).

Heme biosynthesis, plants and bacteria, glutamate => heme (module M00121, partly present):
(1) L-Glutamate => L-Glutamyl-tRNA(Glu). tRNA(Glu) + L-Glutamate + ATP <=> L-Glutamyl-tRNA(Glu) + Diphosphate + AMP (R05578, EC 6.1.1.17). Catalysed by glutamyl-tRNA synthetase: G3A56_24215.
(2) L-Glutamyl-tRNA(Glu) => (S)-4-Amino-5-oxopentanoate. Reaction R04109. No gene is listed for this step.
(3) (S)-4-Amino-5-oxopentanoate => 5-Aminolevulinate. Reaction R02272. No gene is listed for this step.
(4) 5-Aminolevulinate => Porphobilinogen. 2 5-Aminolevulinate <=> Porphobilinogen + 2 H2O (R00036, EC 4.2.1.24). Catalysed by porphobilinogen synthase: hemB (G3A56_05010).
(5) Porphobilinogen => Hydroxymethylbilane. 4 Porphobilinogen + H2O <=> Hydroxymethylbilane + 4 Ammonia (R00084, EC 2.5.1.61). Catalysed by hydroxymethylbilane synthase: hemC (G3A56_12515).
(6) Hydroxymethylbilane => Uroporphyrinogen III. Hydroxymethylbilane <=> Uroporphyrinogen III + H2O (R03165, EC 4.2.1.75). Catalysed by uroporphyrinogen-III synthase: G3A56_12510.
(7) Uroporphyrinogen III => Coproporphyrinogen III. Uroporphyrinogen III <=> Coproporphyrinogen III + 4 CO2 (R03197, EC 4.1.1.37). Catalysed by uroporphyrinogen decarboxylase: G3A56_11620.
(8) Coproporphyrinogen III => Protoporphyrinogen IX. Coproporphyrinogen III + Oxygen <=> Protoporphyrinogen IX + 2 CO2 + 2 H2O (R03220, EC 1.3.3.3). Catalysed by coproporphyrinogen III oxidase: hemF (G3A56_14720).
(9) Protoporphyrinogen IX => Protoporphyrin. Protoporphyrinogen IX + 3 Acceptor <=> Protoporphyrin + 3 Reduced acceptor (R12605, EC 1.3.99.-). Catalysed by protoporphyrinogen IX oxidase: hemJ (G3A56_11625).
(10) Protoporphyrin => Heme. Protoporphyrin + Fe2+ <=> Heme + 2 H+ (R00310, EC 4.98.1.1). Catalysed by protoporphyrin/coproporphyrin ferrochelatase: G3A56_20820.

Cobalamin biosynthesis, cobyrinate a,c-diamide => cobalamin (module M00122, partly present):
(1) Cob(II)yrinate a,c diamide => Adenosyl cobyrinate a,c diamide. 2 ATP + 2 Cob(II)yrinate a,c diamide + [Reduced NADPH---hemoprotein reductase] <=> 2 Triphosphate + 2 Adenosyl cobyrinate a,c diamide + [Oxidized NADPH---hemoprotein reductase] (R12184, EC 2.5.1.17). Catalysed by cob(I)alamin adenosyltransferase: G3A56_19745; cob(I)alamin adenosyltransferase: cobO (G3A56_11755).
(2) Adenosyl cobyrinate a,c diamide => Adenosyl cobyrinate hexaamide. Adenosyl cobyrinate a,c diamide + 4 L-Glutamine + 4 ATP + 4 H2O <=> Adenosyl cobyrinate hexaamide + 4 L-Glutamate + 4 Orthophosphate + 4 ADP (R05225, EC 6.3.5.10). Catalysed by adenosylcobyric acid synthase: G3A56_11750.
(3) Adenosyl cobyrinate hexaamide => Adenosyl cobinamide. ATP + Adenosyl cobyrinate hexaamide + (R)-1-Aminopropan-2-ol <=> ADP + Orthophosphate + Adenosyl cobinamide (R07302, EC 6.3.1.10). Catalysed by cobalamin biosynthesis protein CobC: G3A56_11740; adenosylcobinamide-phosphate synthase: cobD (G3A56_11745).
(4) Adenosyl cobinamide => Adenosyl cobinamide phosphate. Adenosyl cobinamide + ATP <=> Adenosyl cobinamide phosphate + ADP (R05221, EC 2.7.1.156). Catalysed by adenosylcobinamide kinase / adenosylcobinamide-phosphate guanylyltransferase: cobU (G3A56_03375). Alternatively: Adenosyl cobinamide + GTP <=> Adenosyl cobinamide phosphate + GDP (R06558, EC 2.7.1.156). Catalysed by adenosylcobinamide kinase / adenosylcobinamide-phosphate guanylyltransferase: cobU.
* Alternative to steps 3-4: Adenosyl cobyrinate hexaamide => Adenosyl cobinamide phosphate. Adenosyl cobyrinate hexaamide + D-1-Aminopropan-2-ol O-phosphate + ATP <=> Adenosyl cobinamide phosphate + ADP + Orthophosphate (R06529, EC 6.3.1.10). Catalysed by cobalamin biosynthesis protein CobC: G3A56_11740; adenosylcobinamide-phosphate synthase: cobD.
(5) Adenosyl cobinamide phosphate => Adenosine-GDP-cobinamide. Adenosyl cobinamide phosphate + GTP <=> Adenosine-GDP-cobinamide + Diphosphate (R05222, EC 2.7.7.62). Catalysed by adenosylcobinamide kinase / adenosylcobinamide-phosphate guanylyltransferase: cobU.
(6) New starting compound: Dimethylbenzimidazole => N1-(5-Phospho-alpha-D-ribosyl)-5,6-dimethylbenzimidazole. Nicotinate D-ribonucleotide + Dimethylbenzimidazole <=> Nicotinate + N1-(5-Phospho-alpha-D-ribosyl)-5,6-dimethylbenzimidazole + H+ (R04148, EC 2.4.2.21). Catalysed by nicotinate-nucleotide--dimethylbenzimidazole phosphoribosyltransferase: cobT (G3A56_00620).
(7) N1-(5-Phospho-alpha-D-ribosyl)-5,6-dimethylbenzimidazole => alpha-Ribazole. Reaction R04594. No gene is listed for this step.
(8) Adenosine-GDP-cobinamide + alpha-Ribazole => Cobamide coenzyme. Reaction R05223. No gene is listed for this step.

Further reactions:
* Coproporphyrin III => Fe-coproporphyrin III. Fe-coproporphyrin III + 2 H+ <=> Coproporphyrin III + Fe2+ (R11329, EC 4.99.1.9). Catalysed by protoporphyrin/coproporphyrin ferrochelatase: G3A56_20820.
* Glycine => 5-Aminolevulinate. Succinyl-CoA + Glycine <=> 5-Aminolevulinate + CoA + CO2 (R00830, EC 2.3.1.37). Catalysed by 5-aminolevulinate synthase: hemA (G3A56_12705).
* Sirohydrochlorin => Siroheme. Siroheme + 2 H+ <=> Fe2+ + Sirohydrochlorin (R02864, EC 4.99.1.4). Catalysed by uroporphyrin-III C-methyltransferase / precorrin-2 dehydrogenase / sirohydrochlorin ferrochelatase: cobA.
* Cob(I)yrinate a,c diamide => Adenosyl cobyrinate a,c diamide. Cob(I)yrinate a,c diamide + ATP <=> Adenosyl cobyrinate a,c diamide + Triphosphate (R05220, EC 2.5.1.17). Catalysed by cob(I)alamin adenosyltransferase: G3A56_19745; cob(I)alamin adenosyltransferase: cobO.
* Uroporphyrinogen I => Coproporphyrinogen I. Uroporphyrinogen I <=> Coproporphyrinogen I + 4 CO2 (R04972, EC 4.1.1.37). Catalysed by uroporphyrinogen decarboxylase: G3A56_11620.
* Fe2+ => Fe3+. Oxygen + 4 Fe2+ + 4 H+ <=> 4 Fe3+ + 2 H2O (R00078, EC 1.16.3.1). Catalysed by bacterioferritin: bfr (G3A56_11935).
* Heme => Heme O. Heme + H2O + trans,trans-Farnesyl diphosphate <=> Heme O + Diphosphate (R07411, EC 2.5.1.141). Catalysed by heme o synthase: G3A56_06970.
* Heme O => Heme A. Heme O + H2O + 2 Acceptor <=> Heme A + 2 Reduced acceptor (R07412, EC 1.17.99.9). Catalysed by heme a synthase: G3A56_04665.
* Heme => Biliverdin-IX-delta + Fe2+. Heme + 3 Reduced acceptor + 3 Oxygen <=> Biliverdin-IX-delta + CO + Fe2+ + 3 Acceptor + 3 H2O (R11816, EC 1.14.99.58). Catalysed by heme oxygenase (biliverdin-IX-beta and delta-forming): G3A56_13445; heme oxygenase (biliverdin-IX-beta and delta-forming): G3A56_15300.
* Heme => Biliverdin-IX-beta + Fe2+. Heme + 3 Reduced acceptor + 3 Oxygen <=> Biliverdin-IX-beta + CO + Fe2+ + 3 Acceptor + 3 H2O (R11817, EC 1.14.99.58). Catalysed by heme oxygenase (biliverdin-IX-beta and delta-forming): G3A56_13445; heme oxygenase (biliverdin-IX-beta and delta-forming): G3A56_15300.
* Cob(I)alamin => Cobamide coenzyme. ATP + Cob(I)alamin <=> Triphosphate + Cobamide coenzyme (R01492, EC 2.5.1.17). Catalysed by cob(I)alamin adenosyltransferase: G3A56_19745; cob(I)alamin adenosyltransferase: cobO.
* Cobinamide => Adenosyl cobinamide. ATP + Cobinamide <=> Triphosphate + Adenosyl cobinamide (R07268, EC 2.5.1.17). Catalysed by cob(I)alamin adenosyltransferase: G3A56_19745; cob(I)alamin adenosyltransferase: cobO.
